Pyruvate metabolism - Pseudomonas monteilii SB3078
KEGG pathway pmon00620
Organism: Pseudomonas monteilii SB3078 (Prokaryotes > Bacteria > other Gammaproteobacteria > Pseudomonas)
The steps and any description are KEGG's general ones. This genome's genes are matched to them by orthology.
Class: Metabolism > Carbohydrate metabolism

Pyruvate oxidation, pyruvate => acetyl-CoA (module M00307, complete in this genome):
Step 1: Pyruvate + Thiamin diphosphate => 2-(alpha-Hydroxyethyl)thiamine diphosphate. Pyruvate + Thiamin diphosphate <=> 2-(alpha-Hydroxyethyl)thiamine diphosphate + CO2 (R00014, EC 1.2.4.1). Catalysed by pyruvate dehydrogenase E1 component: aceE (X969_27905).
Step 2: 2-(alpha-Hydroxyethyl)thiamine diphosphate + Enzyme N6-(lipoyl)lysine <=> [Dihydrolipoyllysine-residue acetyltransferase] S-acetyldihydrolipoyllysine + Thiamin diphosphate (R03270, EC 1.2.4.1). Catalysed by pyruvate dehydrogenase E1 component: aceE.
Step 3: [Dihydrolipoyllysine-residue acetyltransferase] S-acetyldihydrolipoyllysine <=> Acetyl-CoA + Enzyme N6-(dihydrolipoyl)lysine. Acetyl-CoA + Enzyme N6-(dihydrolipoyl)lysine <=> CoA + [Dihydrolipoyllysine-residue acetyltransferase] S-acetyldihydrolipoyllysine (R02569, EC 2.3.1.12). Catalysed by pyruvate dehydrogenase E2 component (dihydrolipoyllysine-residue acetyltransferase): X969_27900, X969_01190.
Alternative to steps 1-3: Pyruvate => Acetyl-CoA. Pyruvate + CoA + NAD+ <=> Acetyl-CoA + CO2 + NADH + H+ (R00209, EC 1.2.1.104). Catalysed by pyruvate dehydrogenase E1 component: aceE; dihydrolipoyl dehydrogenase: X969_25785, X969_17155, X969_18300; pyruvate dehydrogenase E2 component (dihydrolipoyllysine-residue acetyltransferase): X969_27900, X969_01190.
Step 4: Enzyme N6-(dihydrolipoyl)lysine <=> Enzyme N6-(lipoyl)lysine. Enzyme N6-(dihydrolipoyl)lysine + NAD+ <=> Enzyme N6-(lipoyl)lysine + NADH + H+ (R07618, EC 1.8.1.4). Catalysed by dihydrolipoyl dehydrogenase: X969_25785, X969_17155, X969_18300.

CAM (Crassulacean acid metabolism), dark (module M00168, complete in this genome):
Step 1: Phosphoenolpyruvate + CO2 => Oxaloacetate. Orthophosphate + Oxaloacetate <=> H2O + Phosphoenolpyruvate + CO2 (R00345, EC 4.1.1.31). Catalysed by phosphoenolpyruvate carboxylase: X969_03945.
Step 2: Oxaloacetate <=> (S)-Malate. (S)-Malate + NAD+ <=> Oxaloacetate + NADH + H+ (R00342, EC 1.1.1.37). Catalysed by malate dehydrogenase: X969_01685.

Further reactions:
(S)-Malate <=> Pyruvate + CO2. (S)-Malate + NADP+ <=> Pyruvate + CO2 + NADPH + H+ (R00216, EC 1.1.1.40). Catalysed by malate dehydrogenase (oxaloacetate-decarboxylating)(NADP+): X969_24335.
Acetyl-CoA <=> Acetyl phosphate. Acetyl-CoA + Orthophosphate <=> CoA + Acetyl phosphate (R00230, EC 2.3.1.8). Catalysed by phosphate acetyltransferase: X969_02375.
Pyruvate <=> Phosphoenolpyruvate. ATP + Pyruvate + H2O <=> AMP + Phosphoenolpyruvate + Orthophosphate (R00199, EC 2.7.9.2). Catalysed by pyruvate, water dikinase: X969_06280.
Phosphoenolpyruvate => Pyruvate. ATP + Pyruvate <=> ADP + Phosphoenolpyruvate (R00200, EC 2.7.1.40). Catalysed by pyruvate kinase: X969_21135, X969_17765.
Acetate <=> Acetyl-CoA. ATP + Acetate + CoA <=> ADP + Acetyl-CoA + Orthophosphate (R00229, EC 6.2.1.13). Catalysed by acetate---CoA ligase (ADP-forming): X969_15350.
Acetate <=> Acetyl adenylate. ATP + Acetate <=> Diphosphate + Acetyl adenylate (R00316, EC 6.2.1.1). Catalysed by acetyl-CoA synthetase: X969_06960, X969_22430, X969_18450.
Acetyl adenylate <=> Acetyl-CoA. Acetyl adenylate + CoA <=> AMP + Acetyl-CoA (R00236, EC 6.2.1.1). Catalysed by acetyl-CoA synthetase: X969_06960, X969_22430, X969_18450.
Acetyl-CoA => Acetoacetyl-CoA. 2 Acetyl-CoA <=> CoA + Acetoacetyl-CoA (R00238, EC 2.3.1.9). Catalysed by acetyl-CoA C-acetyltransferase: X969_01340, X969_22000, X969_06970, X969_15520.
Acetyl-CoA => (S)-Malate. (S)-Malate + CoA <=> Acetyl-CoA + H2O + Glyoxylate (R00472, EC 2.3.3.9). Catalysed by malate synthase: X969_00085, X969_15485.
Pyruvate => Oxaloacetate. ATP + Pyruvate + HCO3- <=> ADP + Orthophosphate + Oxaloacetate (R00344, EC 6.4.1.1). Catalysed by pyruvate carboxylase subunit A: X969_25690; pyruvate carboxylase subunit B: X969_25685.
Oxaloacetate => Pyruvate. Oxaloacetate <=> Pyruvate + CO2 (R00217, EC 4.1.1.112). Catalysed by oxaloacetate decarboxylase: X969_20985.
Pyruvate => Acetate. Pyruvate + Ubiquinone + H2O <=> Acetate + Ubiquinol + CO2 (R03145, EC 1.2.5.1). Catalysed by pyruvate dehydrogenase (quinone): X969_10455, X969_12610.
Acetate <=> Acetyl-CoA. Succinyl-CoA + Acetate <=> Acetyl-CoA + Succinate (R10343, EC 2.8.3.18). Catalysed by succinyl-CoA:acetate CoA-transferase: X969_26830.
Acetyl-CoA => Malonyl-CoA. ATP + Acetyl-CoA + HCO3- <=> ADP + Orthophosphate + Malonyl-CoA (R00742, EC 6.4.1.2). Catalysed by acetyl-CoA carboxylase, biotin carboxylase subunit: X969_01215; acetyl-CoA carboxylase carboxyl transferase subunit alpha: X969_04185; acetyl-CoA carboxylase carboxyl transferase subunit beta: X969_05920; acetyl-CoA carboxylase biotin carboxyl carrier protein: X969_01220.
Acetyl-CoA => alpha-Isopropylmalate. alpha-Isopropylmalate + CoA <=> Acetyl-CoA + 3-Methyl-2-oxobutanoic acid + H2O (R01213, EC 2.3.3.13). Catalysed by 2-isopropylmalate synthase: X969_09835, X969_03490.
(R)-Lactate => Pyruvate. (R)-Lactate + Acceptor <=> Pyruvate + Reduced acceptor (R00297, EC 1.1.99.6). Catalysed by D-lactate dehydrogenase: X969_22620.
(R)-Lactate <=> Pyruvate. (R)-Lactate + NAD+ <=> Pyruvate + NADH + H+ (R00704, EC 1.1.1.28). Catalysed by D-lactate dehydrogenase: X969_04380.
Oxaloacetate <=> Phosphoenolpyruvate. ATP + Oxaloacetate <=> ADP + Phosphoenolpyruvate + CO2 (R00341, EC 4.1.1.49). Catalysed by phosphoenolpyruvate carboxykinase (ATP): X969_27450.
Phosphoenolpyruvate => Pyruvate. Nucleoside triphosphate + Pyruvate <=> NDP + Phosphoenolpyruvate (R02320, EC 2.7.1.40). Catalysed by pyruvate kinase: X969_21135, X969_17765.
(S)-Malate <=> Fumarate. (S)-Malate <=> Fumarate + H2O (R01082, EC 4.2.1.2). Catalysed by fumarate hydratase, class I: X969_21145; fumarate hydratase, class II: fumC (X969_04905), X969_03110.
(S)-Malate <=> Oxaloacetate. (S)-Malate + FAD <=> Oxaloacetate + FADH2 (R01257, EC 1.1.5.4). Catalysed by malate dehydrogenase (quinone): X969_19395, X969_06480, X969_02270, X969_07415, X969_14330.
(S)-Lactate => Pyruvate. (S)-Lactate + 2 Ferricytochrome c <=> Pyruvate + 2 Ferrocytochrome c + 2 H+ (R00196, EC 1.1.2.3). Catalysed by L-lactate dehydrogenase (cytochrome): lldD (X969_22615).
Ethanol <=> Acetaldehyde. Ethanol + NADP+ <=> Acetaldehyde + NADPH + H+ (R00746, EC 1.1.1.2). Catalysed by alcohol dehydrogenase (NADP+): X969_15865.
Acetaldehyde <=> Acetyl-CoA. Acetaldehyde + CoA + NAD+ <=> Acetyl-CoA + NADH + H+ (R00228, EC 1.2.1.10). Catalysed by acetaldehyde dehydrogenase: X969_10890, X969_10965.
Acetaldehyde <=> Acetate. Acetaldehyde + NAD+ + H2O <=> Acetate + NADH + H+ (R00710, EC 1.2.1.3). Catalysed by aldehyde dehydrogenase (NAD+): X969_15330.
Acetaldehyde <=> Acetate. Acetaldehyde + NADP+ + H2O <=> Acetate + NADPH + H+ (R00711, EC 1.2.1.-). Catalysed by aldehyde dehydrogenase: X969_09460, X969_01150.
Ethanol <=> Acetaldehyde. Ethanol + NAD+ <=> Acetaldehyde + NADH + H+ (R00754, EC 1.1.1.1). Catalysed by S-(hydroxymethyl)glutathione dehydrogenase / alcohol dehydrogenase: X969_04225; alcohol dehydrogenase, propanol-preferring: adhP (X969_16025).
(R)-S-Lactoylglutathione => (R)-Lactate. (R)-S-Lactoylglutathione + H2O <=> Glutathione + (R)-Lactate (R01736, EC 3.1.2.6). Catalysed by hydroxyacylglutathione hydrolase: X969_16935, X969_02365.
(R)-S-Lactoylglutathione <=> Methylglyoxal. (R)-S-Lactoylglutathione <=> Glutathione + Methylglyoxal (R02530, EC 4.4.1.5). Catalysed by lactoylglutathione lyase: X969_15580.
Ethanol <=> Acetaldehyde. Ethanol + 2 Ferricytochrome c <=> 2 Ferrocytochrome c + Acetaldehyde + 2 H+ (R05198, EC 1.1.2.8). Catalysed by alcohol dehydrogenase (cytochrome c): X969_09455, X969_09430.
Ethanol => Acetaldehyde. Ethanol + Ubiquinone <=> Acetaldehyde + Ubiquinol (R09479, EC 1.1.5.5). Catalysed by alcohol dehydrogenase (quinone), cytochrome c subunit: X969_13685, X969_14950.

Other genes on the map:
X969_21810: 2-ketogluconate reductase [K00090; EC 1.1.1.79, 1.1.1.81, 1.1.1.215]

Modules complete in this genome:
CAM (Crassulacean acid metabolism), dark (M00168)
Pyruvate oxidation, pyruvate => acetyl-CoA (M00307)
